Myo-inositol degradation into D-glucuronate in Microchloropsis gaditana

Class: Polyol metabolism. Proteins placed by automatic annotation (unreviewed entries).

Sub-pathway: D-glucuronate from myo-inositol
Step 1 of 1: inositol oxygenase (EC 1.13.99.1). Genes: NGATSA_3020500 (I2CPU4)
  myo-inositol + O2 = D-glucuronate + H2O + H(+) [RHEA:23696]
